A KEGG organism pathway
Organism: Yersinia rohdei (Prokaryotes > Bacteria > Enterobacteria > Yersinia)
The steps and any description are KEGG's general ones. This genome's genes are matched to them by orthology.

Genes:
- fliE (CH64_1987): flagellar hook-basal body complex protein FliE [K02408]
- fliE (CH64_242): flagellar hook-basal body complex protein FliE [K02408]
- fliF (CH64_1986): flagellar M-ring protein FliF [K02409]
- fliF (CH64_241): flagellar M-ring protein FliF [K02409]
- CH64_1985: fliG middle domain protein [K02410]
- fliG (CH64_240): flagellar motor switch protein FliG [K02410]
- CH64_1984: hypothetical protein [K02411]
- CH64_239: flagellar assembly FliH family protein [K02411]
- CH64_1983: ATPase, FliI/YscN family protein [K02412; EC 7.4.2.8]
- fliI (CH64_238): flagellar protein export ATPase FliI [K02412; EC 7.4.2.8]
- fliJ (CH64_237): flagellar export protein FliJ [K02413]
- CH64_1958: flagellar hook-length control FliK family protein [K02414]
- CH64_236: flagellar hook-length control FliK family protein [K02414]
- CH64_1957: flagellar basal body-associated FliL family protein [K02415]
- CH64_235: flagellar basal body-associated FliL family protein [K02415]
- CH64_1989: surface presentation of antigens family protein [K02416]
- fliM (CH64_234): flagellar motor switch protein FliM [K02416]
- fliN (CH64_1990): flagellar motor switch protein FliN [K02417]
- fliN (CH64_233): flagellar motor switch protein FliN [K02417]
- fliO (CH64_232): flagellar biosynthetic protein FliO [K02418]
- fliP (CH64_1991): flagellar biosynthetic protein FliP [K02419]
- fliP (CH64_231): flagellar biosynthetic protein FliP [K02419]
- fliQ (CH64_1992): flagellar biosynthetic protein FliQ [K02420]
- fliQ (CH64_230): flagellar biosynthetic protein FliQ [K02420]
- fliR (CH64_1993): flagellar biosynthetic protein FliR [K02421]
- fliR (CH64_229): flagellar biosynthetic protein FliR [K02421]
- CH64_214: flagellar FlhE family protein [K03516]
- CH64_1995: FHIPEP family protein [K02400]
- flhA (CH64_213): flagellar biosynthesis protein FlhA [K02400]
- flhB (CH64_1994): flagellar biosynthetic protein FlhB [K02401]
- flhB (CH64_212): flagellar biosynthetic protein FlhB [K02401]
- flgA (CH64_1979): flagella basal body P-ring formation protein FlgA [K02386]
- flgA (CH64_217): flagella basal body P-ring formation protein FlgA [K02386]
- flgB (CH64_1978): flagellar basal-body rod protein FlgB [K02387]
- flgB (CH64_218): flagellar basal-body rod protein FlgB [K02387]
- flgC (CH64_1977): flagellar basal-body rod protein FlgC [K02388]
- flgC (CH64_219): flagellar basal-body rod protein FlgC [K02388]
- CH64_1976: hypothetical protein [K02389]
- CH64_220: hypothetical protein [K02389]
- CH64_1975: flagellar hook-basal body family protein [K02390]
- CH64_221: flagellar hook-basal body family protein [K02390]
- flgF (CH64_1974): flagellar basal-body rod protein flgF [K02391]
- flgF (CH64_222): flagellar basal-body rod protein flgF [K02391]
- flgG (CH64_1973): flagellar basal-body rod protein FlgG [K02392]
- flgG (CH64_223): flagellar basal-body rod protein FlgG [K02392]
- CH64_1972: flagellar L-ring family protein [K02393]
- CH64_224: flagellar L-ring family protein [K02393]
- CH64_1971: flagellar P-ring family protein [K02394]
- CH64_225: flagellar P-ring family protein [K02394]
- CH64_1970: rod binding family protein [K02395]
- flgJ (CH64_226): flagellar rod assembly protein/muramidase FlgJ [K02395]
- flgK (CH64_1969): flagellar hook-associated protein FlgK [K02396]
- flgK (CH64_227): flagellar hook-associated protein FlgK [K02396]
- flgL (CH64_1968): flagellar hook-associated protein 3 [K02397]
- flgL (CH64_228): flagellar hook-associated protein 3 [K02397]
- CH64_1962: hypothetical protein [K02406]
- CH64_1963: hypothetical protein [K02406]
- CH64_1964: hypothetical protein [K02406]
- flaA (CH64_250): flagellin [K02406]
- flaA (CH64_251): flagellin [K02406]
- flaA (CH64_252): flagellin [K02406]
- CH64_1961: flagellar hook-associated family protein [K02407]
- CH64_249: flagellar hook-associated family protein [K02407]
- fliS (CH64_1960): flagellar protein FliS [K02422]
- fliS (CH64_248): flagellar protein FliS [K02422]
- fliT (CH64_247): flagellar protein FliT [K02423]
- motA (CH64_1955): flagellar motor stator protein MotA [K02556]
- motA (CH64_201): flagellar motor stator protein MotA [K02556]
- CH64_1954: membrane MotB of proton-channel complex MotA/MotB family protein [K02557]
- motB (CH64_202): motility protein B [K02557]
- flgM (CH64_1980): flagellar biosynthesis anti-sigma factor FlgM [K02398]
- flgM (CH64_216): flagellar biosynthesis anti-sigma factor FlgM [K02398]
- CH64_1981: flgN family protein [K02399]
- CH64_215: flgN family protein [K02399]
- CH64_257: bacterial extracellular solute-binding s, 3 family protein [K02424]
- fliZ (CH64_255): flagellar regulatory protein FliZ [K02425]
- rpoD (CH64_2060): RNA polymerase sigma factor RpoD [K03086]
- CH64_199: flagellar transcriptional activator family protein [K02403]
- flhC (CH64_200): flagellar transcriptional regulator FlhC [K02402]
- rpoN (CH64_2194): RNA polymerase sigma-54 factor [K03092]
- CH64_1956: RNA polymerase sigma factor, FliA/WhiG family protein [K02405]
- fliA (CH64_254): RNA polymerase sigma factor for flagellar operon [K02405]

The pathway described above: Flagellar assembly - Yersinia rohdei
KEGG pathway yro02040
Class: Cellular Processes > Cell motility
